EMBL GEMs Acinetobacter towneri DSM 14962 CIP 107472: Alanine and Aspartate Metabolism
Organism: Acinetobacter towneri DSM 14962 CIP 107472
7 reactions and 7 genes.
The model file names no subsystems; reactions are grouped by the subsystem or pathway that their identifiers have in BiGG, VMH, KEGG or MetaCyc, so a group may be only a fragment of its pathway.

- L-Alanine ⇌ D-Alanine in the cytosol. Alanine racemase (EC 5.1.1.1), encoded by WP_004973145.1.
- 2-Oxoglutarate + L-Alanine ⇌ L-Glutamate + Pyruvate in the cytosol. L-alanine transaminase (EC 2.6.1.2), encoded by J4G44_RS07635.
- 2-Oxoglutarate + L-Aspartate ⇌ L-Glutamate + Oxaloacetate in the cytosol. Aspartate transaminase (EC 2.6.1.1), encoded by J4G44_RS07635 or J4G44_RS06985 or WP_026438346.1.
- 4-Phospho-L-aspartate + H+ + NADPH → L-Aspartate 4-semialdehyde + NADP+ + Phosphate in the cytosol. Aspartate semialdehyde dehydrogenase  irreversible (EC 1.2.1.11), encoded by asd.
- L-Asparagine + H2O → L-Aspartate + Ammonium in the cytosol. L-asparaginase (EC 3.5.1.38), encoded by J4G44_RS04555.
- L-Aspartate + H2O + O2 → Hydrogen peroxide + Ammonium + Oxaloacetate in the cytosol. L-aspartate oxidase (EC 1.4.3.2), encoded by WP_035310664.1.
- L-Asparagine + H2O → L-Aspartate + Ammonium in the periplasm. L-asparaginase (EC 3.5.1.38), encoded by J4G44_RS04555.